Solute transport > primary active transport > V-type ATPase complex > peripheral V1 subcomplex
Prasinoderma coloniale, MapMan bin assignment (PLAZA 5.0)

Identifier: 24.1.1.2
Parent bin: Solute transport > primary active transport > V-type ATPase complex
Child terms with annotated genes: Solute transport > primary active transport > V-type ATPase complex > peripheral V1 subcomplex > subunit A (1); Solute transport > primary active transport > V-type ATPase complex > peripheral V1 subcomplex > subunit B (1); Solute transport > primary active transport > V-type ATPase complex > peripheral V1 subcomplex > subunit C (1); Solute transport > primary active transport > V-type ATPase complex > peripheral V1 subcomplex > subunit D (1); Solute transport > primary active transport > V-type ATPase complex > peripheral V1 subcomplex > subunit E (1); Solute transport > primary active transport > V-type ATPase complex > peripheral V1 subcomplex > subunit F (1); Solute transport > primary active transport > V-type ATPase complex > peripheral V1 subcomplex > subunit G (1); Solute transport > primary active transport > V-type ATPase complex > peripheral V1 subcomplex > subunit H (1)

Solute transport > primary active transport > V-type ATPase complex > peripheral V1 subcomplex > subunit A (1):
PRCOL_00000884

Solute transport > primary active transport > V-type ATPase complex > peripheral V1 subcomplex > subunit B (1):
- PRCOL_00003568

Solute transport > primary active transport > V-type ATPase complex > peripheral V1 subcomplex > subunit C (1):
PRCOL_00003348

Solute transport > primary active transport > V-type ATPase complex > peripheral V1 subcomplex > subunit D (1):
- PRCOL_00004709

Solute transport > primary active transport > V-type ATPase complex > peripheral V1 subcomplex > subunit E (1):
PRCOL_00006241

Solute transport > primary active transport > V-type ATPase complex > peripheral V1 subcomplex > subunit F (1):
- PRCOL_00000544

Solute transport > primary active transport > V-type ATPase complex > peripheral V1 subcomplex > subunit G (1):
- PRCOL_00000675

Solute transport > primary active transport > V-type ATPase complex > peripheral V1 subcomplex > subunit H (1):
PRCOL_00001521
